Organism: Streptomyces vietnamensis. Proteins placed by automatic annotation (unreviewed entries).

Member: molybdopterin molybdotransferase (EC 2.10.1.1). Genes: SVTN_18525 (A0A0B5I0F5), SVTN_15890 (A0A0B5IJH3), SVTN_31900 (A0A0B5IKC6)
  adenylyl-molybdopterin + molybdate = Mo-molybdopterin + AMP + H(+) [RHEA:35047]
Member: GTP 3',8-cyclase (EC 4.1.99.22). Genes: moaA (SVTN_08765, A0A0B5HQY8), moaA (SVTN_31895, A0A0B5IIR6)
  GTP + AH2 + S-adenosyl-L-methionine = (8S)-3',8-cyclo-7,8-dihydroguanosine 5'-triphosphate + 5'-deoxyadenosine + L-methionine + A + H(+) [RHEA:49576]
Member: cyclic pyranopterin monophosphate synthase (EC 4.6.1.17). Genes: moaC (SVTN_15885, A0A0B5IBE4)
  (8S)-3',8-cyclo-7,8-dihydroguanosine 5'-triphosphate = cyclic pyranopterin phosphate + diphosphate [RHEA:49580]
Other members. Genes: SVTN_15880 (A0A0B5IGX6)

Pathway: molybdopterin biosynthesis (cofactor biosynthesis) in Streptomyces vietnamensis.
